Organism: Pseudomonas segetis. Proteins placed by automatic annotation (unreviewed entries).

Member: cytochrome-c oxidase (EC 7.1.1.9). Genes: SAMN05216255_2528 (A0A239FBC0), SAMN05216255_4097 (A0A239IYY6)
  4 Fe(II)-[cytochrome c] + O2 + 8 H(+)(in) = 4 Fe(III)-[cytochrome c] + 2 H2O + 4 H(+)(out) [RHEA:11436]
Other members. Genes: SAMN05216255_4100 (A0A239IYX9)

Pathway: oxidative phosphorylation (energy metabolism) in Pseudomonas segetis.
